Organism: Parafilimonas terrae. Proteins placed by automatic annotation (unreviewed entries).

Sub-pathway: (S)-dihydroorotate from bicarbonate
Step 1 of 3: carbamoyl-phosphate synthase (glutamine-hydrolyzing) (EC 6.3.5.5); glutaminase (EC 3.5.1.2). Genes: carA (SAMN05444277_10751, A0A1I5WWD7)
  hydrogencarbonate + L-glutamine + 2 ATP + H2O = carbamoyl phosphate + L-glutamate + 2 ADP + phosphate + 2 H(+) [RHEA:18633]
  L-glutamine + H2O = L-glutamate + NH4(+) [RHEA:15889]
Step 2 of 3: aspartate carbamoyltransferase (EC 2.1.3.2). Genes: pyrB (SAMN05444277_10317, A0A1I5U2F0)
  carbamoyl phosphate + L-aspartate = N-carbamoyl-L-aspartate + phosphate + H(+) [RHEA:20013]

Sub-pathway: orotate from (S)-dihydroorotate (quinone route)
Step 1 of 1: dihydroorotate dehydrogenase (quinone) (EC 1.3.5.2). Genes: pyrD (SAMN05444277_101400, A0A1I5RSV1)
  (S)-dihydroorotate + a quinone = orotate + a quinol [RHEA:30187]

Sub-pathway: UMP from orotate
Step 1 of 2: orotate phosphoribosyltransferase (EC 2.4.2.10). Genes: pyrE (SAMN05444277_1098, A0A1I5XKC0)
  orotidine 5'-phosphate + diphosphate = orotate + 5-phospho-alpha-D-ribose 1-diphosphate [RHEA:10380]
Step 2 of 2: orotidine-5'-phosphate decarboxylase (EC 4.1.1.23). Genes: SAMN05444277_104118 (A0A1I5UZ38)
  orotidine 5'-phosphate + H(+) = UMP + CO2 [RHEA:11596]

Pathway: UMP biosynthesis via de novo pathway (pyrimidine metabolism) in Parafilimonas terrae.
